RNA processing > RNA 3'-end processing > mRNA polyadenylation > Cleavage and Polyadenylation Specificity Factor (CPSF) complex > component Fip1
Marchantia polymorpha, MapMan bin assignment (PLAZA 5.0)

Identifier: 16.3.1.2.6
Parent bin: RNA processing > RNA 3'-end processing > mRNA polyadenylation > Cleavage and Polyadenylation Specificity Factor (CPSF) complex

Genes assigned to this bin (1):
- Mapoly0032s0123
